Secondary metabolism > terpenoids > cycloartenol biosynthesis > squalene synthase
Chara braunii, MapMan bin assignment (PLAZA 5.0)

Identifier: 9.1.5.1
Parent bin: Secondary metabolism > terpenoids > cycloartenol biosynthesis

Genes assigned to this bin (1):
- CBR_g25856
